Inositol phosphate metabolism - Leptothrix cholodnii
KEGG pathway lch00562
Organism: Leptothrix cholodnii (Prokaryotes > Bacteria > Betaproteobacteria > Leptothrix)
Projected from a reference pathway through KEGG orthologs, so not all of it need apply to this organism.
Class: Metabolism > Carbohydrate metabolism

Reactions:
  1D-myo-Inositol 3-phosphate => myo-Inositol. 1D-myo-Inositol 3-phosphate + H2O <=> myo-Inositol + Orthophosphate (R01187, EC 3.1.3.25). Catalysed by myo-inositol-1(or 4)-monophosphatase: Lcho_1218, Lcho_4316.
  Inositol 1-phosphate => myo-Inositol. Inositol 1-phosphate + H2O <=> myo-Inositol + Orthophosphate (R01185, EC 3.1.3.25). Catalysed by myo-inositol-1(or 4)-monophosphatase: Lcho_1218, Lcho_4316.
  myo-Inositol <=> 2,4,6/3,5-Pentahydroxycyclohexanone. myo-Inositol + NAD+ <=> 2,4,6/3,5-Pentahydroxycyclohexanone + NADH + H+ (R01183, EC 1.1.1.18). Catalysed by myo-inositol 2-dehydrogenase / D-chiro-inositol 1-dehydrogenase: Lcho_0840, Lcho_2412, Lcho_3282, Lcho_3283.
  2,4,6/3,5-Pentahydroxycyclohexanone <=> 3D-3,5/4-Trihydroxycyclohexane-1,2-dione. 2,4,6/3,5-Pentahydroxycyclohexanone <=> 3D-3,5/4-Trihydroxycyclohexane-1,2-dione + H2O (R02782, EC 4.2.1.44). Catalysed by inosose dehydratase: Lcho_3316.
  3D-3,5/4-Trihydroxycyclohexane-1,2-dione => 5-Deoxy-D-glucuronate. 3D-3,5/4-Trihydroxycyclohexane-1,2-dione + H2O <=> 5-Deoxy-D-glucuronate (R08603, EC 3.7.1.22). Catalysed by 3D-(3,5/4)-trihydroxycyclohexane-1,2-dione acylhydrolase (decyclizing): Lcho_3315.
  5-Deoxy-D-glucuronate <=> 2-Deoxy-5-keto-D-gluconic acid (R08503, EC 5.3.1.30). Catalysed by 5-deoxy-glucuronate isomerase: Lcho_3317.
  2-Deoxy-5-keto-D-gluconic acid => 2-Deoxy-5-keto-D-gluconic acid 6-phosphate. 2-Deoxy-5-keto-D-gluconic acid + ATP <=> 2-Deoxy-5-keto-D-gluconic acid 6-phosphate + ADP (R05661, EC 2.7.1.92). Catalysed by 5-dehydro-2-deoxygluconokinase: Lcho_3314.
  3-Oxopropanoate => Acetyl-CoA. 3-Oxopropanoate + CoA + NAD+ <=> Acetyl-CoA + CO2 + NADH + H+ (R00705, EC 1.2.1.18, 1.2.1.27). Catalysed by malonate-semialdehyde dehydrogenase (acetylating) / methylmalonate-semialdehyde dehydrogenase: Lcho_3332.
  3-Oxopropanoate => Acetyl-CoA. 3-Oxopropanoate + CoA + NADP+ <=> Acetyl-CoA + CO2 + NADPH + H+ (R00706, EC 1.2.1.18). Catalysed by malonate-semialdehyde dehydrogenase (acetylating) / methylmalonate-semialdehyde dehydrogenase: Lcho_3332.
  Glycerone phosphate => D-Glyceraldehyde 3-phosphate. D-Glyceraldehyde 3-phosphate <=> Glycerone phosphate (R01015, EC 5.3.1.1). Catalysed by triosephosphate isomerase (TIM): Lcho_1499.
  myo-Inositol 4-phosphate => myo-Inositol. myo-Inositol 4-phosphate + H2O <=> myo-Inositol + Orthophosphate (R01186, EC 3.1.3.25). Catalysed by myo-inositol-1(or 4)-monophosphatase: Lcho_1218, Lcho_4316.
  1D-chiro-Inositol <=> 1-Keto-D-chiro-inositol. 1D-chiro-Inositol + NAD+ <=> 1-Keto-D-chiro-inositol + NADH + H+ (R09951, EC 1.1.1.369). Catalysed by myo-inositol 2-dehydrogenase / D-chiro-inositol 1-dehydrogenase: Lcho_0840, Lcho_2412, Lcho_3282, Lcho_3283.
  1-Keto-D-chiro-inositol <=> 2,4,6/3,5-Pentahydroxycyclohexanone (R09952, EC 5.3.99.11). Catalysed by 2-keto-myo-inositol isomerase: Lcho_3284.
